A KEGG organism pathway
Organism: Rickettsia massiliae MTU5 (Prokaryotes > Bacteria > Alphaproteobacteria > Rickettsia)
Derived from the reference map by orthology, which does not show that the pathway is active here.

[Reactions]
  trans-Anhydromevalonate 5-phosphate => Isopentenyl phosphate. trans-Anhydromevalonate 5-phosphate <=> Isopentenyl phosphate + CO2 (R12895, EC 4.1.1.126). Catalysed by flavin prenyltransferase: ubiX (RMA_0839).
  Isopentenyl diphosphate <=> Dimethylallyl diphosphate (R01123, EC 5.3.3.2). Catalysed by isopentenyl-diphosphate Delta-isomerase: fni (RMA_0766).
  trans,trans-Farnesyl diphosphate => di-trans,poly-cis-Undecaprenyl diphosphate. trans,trans-Farnesyl diphosphate + 8 Isopentenyl diphosphate <=> di-trans,poly-cis-Undecaprenyl diphosphate + 8 Diphosphate (R06447, EC 2.5.1.31). Catalysed by undecaprenyl diphosphate synthase: uppS (RMA_0606).
  trans,trans-Farnesyl diphosphate => all-trans-Octaprenyl diphosphate. trans,trans-Farnesyl diphosphate + 5 Isopentenyl diphosphate <=> all-trans-Octaprenyl diphosphate + 5 Diphosphate (R09248, EC 2.5.1.90). Catalysed by octaprenyl-diphosphate synthase: ispB (RMA_0818).

The pathway described above: Terpenoid backbone biosynthesis - Rickettsia massiliae MTU5
KEGG pathway rms00900
Class: Metabolism > Metabolism of terpenoids and polyketides
